Organism: Alysiella filiformis DSM 16848. Proteins placed by automatic annotation (unreviewed entries).

Sub-pathway: hydrogen sulfide from sulfite (NADPH route)
Step 1 of 1: assimilatory sulfite reductase (NADPH) (EC 1.8.1.2). Genes: SAMN02746062_00709 (A0A286E748), cysI (SAMN02746062_00715, A0A286E776)
  hydrogen sulfide + 3 NADP(+) + 3 H2O = sulfite + 3 NADPH + 4 H(+) [RHEA:13801]

Pathway: hydrogen sulfide biosynthesis (sulfur metabolism) in Alysiella filiformis DSM 16848.
